A KEGG organism pathway
Organism: Flavobacterium columnare (Prokaryotes > Bacteria > Bacteroidota > Flavobacterium)
Derived from the reference map by orthology, which does not show that the pathway is active here.

Reactions
- Cyclohexane-1-carboxylate => trans-4-Hydroxycyclohexanecarboxylate. Cyclohexane-1-carboxylate + 2 Reduced ferredoxin + Oxygen + 2 H+ <=> trans-4-Hydroxycyclohexanecarboxylate + 2 Oxidized ferredoxin + H2O (R13327, EC 1.14.15.40). Catalysed by ferredoxin, 2Fe-2S: FCOL_10055.
- 3-Oxoadipyl-CoA => Succinyl-CoA + Acetyl-CoA. Succinyl-CoA + Acetyl-CoA <=> CoA + 3-Oxoadipyl-CoA (R00829, EC 2.3.1.16). Catalysed by acetyl-CoA acyltransferase: FCOL_05845.
- 3-Hydroxypimeloyl-CoA => 3-Oxopimeloyl-CoA. 3-Hydroxypimeloyl-CoA + NAD+ <=> 3-Oxopimeloyl-CoA + NADH + H+ (R05305, EC 1.1.1.35). Catalysed by 3-hydroxyacyl-CoA dehydrogenase: FCOL_05850.
- 3-Oxopimeloyl-CoA => Glutaryl-CoA. 3-Oxopimeloyl-CoA + CoA <=> Glutaryl-CoA + Acetyl-CoA (R05586, EC 2.3.1.16). Catalysed by acetyl-CoA acyltransferase: FCOL_05845.
- Glutaryl-CoA => Crotonoyl-CoA. Glutaryl-CoA + Electron-transferring flavoprotein <=> Crotonoyl-CoA + Reduced electron-transferring flavoprotein + CO2 (R02488, EC 1.3.8.6). Catalysed by glutaryl-CoA dehydrogenase: FCOL_10065.
- (S)-3-Hydroxybutanoyl-CoA => Acetoacetyl-CoA. (S)-3-Hydroxybutanoyl-CoA + NADP+ <=> Acetoacetyl-CoA + NADPH + H+ (R01976, EC 1.1.1.157). Catalysed by 3-hydroxybutyryl-CoA dehydrogenase: FCOL_07665.
- Acetoacetyl-CoA => Acetyl-CoA. 2 Acetyl-CoA <=> CoA + Acetoacetyl-CoA (R00238, EC 2.3.1.16, 2.3.1.9). Catalysed by acetyl-CoA C-acetyltransferase: FCOL_06405; acetyl-CoA acyltransferase: FCOL_05845.

This pathway is Benzoate degradation - Flavobacterium columnare.
KEGG pathway fco00362
Class: Metabolism > Xenobiotics biodegradation and metabolism
